Organism: Leifsonia soli. Proteins placed by automatic annotation (unreviewed entries).

Member: glucose-1-phosphate adenylyltransferase (EC 2.7.7.27). Genes: glgC (BJ963_001109, A0A852SYQ7)
  alpha-D-glucose 1-phosphate + ATP + H(+) = ADP-alpha-D-glucose + diphosphate [RHEA:12120]
Member: maltokinase (EC 2.7.1.175). Genes: BJ963_001772 (A0A852T029)
  D-maltose + ATP = alpha-maltose 1-phosphate + ADP + H(+) [RHEA:31915]
Other members. Genes: glgB (BJ963_000757, A0A852SVW1)

Pathway: glycogen biosynthesis (glycan biosynthesis) in Leifsonia soli.
